D-alanine biosynthesis in Neisseria weaveri

Class: Amino-acid biosynthesis. Proteins placed by automatic annotation (unreviewed entries).

Sub-pathway: D-alanine from L-alanine
Step 1 of 1: alanine racemase (EC 5.1.1.1). Genes: alr (NCTC12742_00531, A0A3S4Z2R1)
  L-alanine = D-alanine [RHEA:20249]
